# Regulation of lipolysis in adipocytes - Bison bison bison (American bison)
KEGG pathway bbis04923
Organism: Bison bison bison (American bison) (Eukaryotes > Animals > Mammals > Artiodactyla)
The steps and any description are KEGG's general ones. This genome's genes are matched to them by orthology.
Class: Organismal Systems > Endocrine system

Lipolysis in adipocytes, the hydrolysis of triacylglycerol (TAG) to release fatty acids (FAs) and glycerol for use by other organs as energy substrates, is a unique function of white adipose tissue. Lipolysis is under tight hormonal control. During fasting, catecholamines, by binding to Gs-coupled-adrenergic receptors (-AR), activate adenylate cyclase (AC) to increase cAMP and activate protein kinase A (PKA). PKA phosphorylates target protein such as hormone-sensitive lipase (HSL) and perilipin 1 (PLIN). PLIN phosphorylation is a key event in the sequential activation of TAG hydrolysis involving adipose triglyceride lipase (ATGL), HSL, and monoglyceride lipase (MGL). During the fed state, insulin, through activation of phosphodiesterase-3B (PDE-3B), inhibits catecholamine-induced lipolysis via the degradation of cAMP.

[Interactions and regulation (reference wiring, genes placed by orthology)]
* Corticosterone indirectly induces expression of PNPLA2.
* PNPLA2 binds ABHD5.
* TSHB/CGA activates TSHR.
* TSHR activates 104989972 [GNAS]/104989974 [GNAS].
* 104989972 [GNAS]/104989974 [GNAS] activates ADCY1 group (ADCY1, ADCY2, ADCY3, ADCY4, ADCY5, ADCY6, ADCY7, ADCY8, ADCY9).
* ADCY1 group activates 3',5'-Cyclic AMP.
* 3',5'-Cyclic AMP activates PRKACA/PRKACB.
* PRKACA/PRKACB activates PLIN1 and LIPE by phosphorylation.
* L-Adrenaline activates ADRB1/ADRB2.
* ADRB1/ADRB2 activates 104989972 [GNAS]/104989974 [GNAS].
* L-Noradrenaline activates ADRB1/ADRB2.
* CIDEC binds PLIN1.
* FABP4 binds Fatty acid.
* NPPA activates NPR1.
* NPR1 activates 3',5'-Cyclic GMP.
* 3',5'-Cyclic GMP activates PRKG1/PRKG2.
* PRKG1/PRKG2 activates PLIN1 and LIPE by phosphorylation.
* INSR activates IRS1 group (IRS1, IRS2, IRS4, 104987149 [IRS3]).
* INSR indirectly activates 104998649 [PLA2G16] group (104998649 [PLA2G16], 104998715 [PLA2G16], 104998716 [PLA2G16], 104998717 [PLA2G16], 104987172 [PLA2G16], 104987173 [PLA2G16]).
* INSR indirectly represses expression of PNPLA2.
* 104998649 [PLA2G16] group activates Arachidonate.
* IRS1 group activates PIK3CA group (PIK3CA, PIK3CB, PIK3CD, PIK3R1, PIK3R3, 104992716 [PIK3R1_2_3]).
* PIK3CA group indirectly activates AKT2 group (AKT2, 104986245 [AKT], 104989637 [AKT], 105003597 [AKT]).
* AKT2 group activates PDE3B.
* Adenosine activates ADORA1.
* ADORA1 activates GNAI3/GNAI1/GNAI2.
* GNAI3/GNAI1/GNAI2 inhibits ADCY1 group.
* Prostaglandin E2 activates PTGER3.
* PTGER3 activates GNAI3/GNAI1/GNAI2.
* NPY activates NPY1R.
* NPY1R activates GNAI3/GNAI1/GNAI2.

[Genes]
* TSHB (104981576): thyrotropin subunit beta [K05251]
* CGA (104984761): glycoprotein hormones alpha chain [K08522]
* TSHR (104996602): thyrotropin receptor isoform X1 [K04249]
* ADRB1 (105002777): LOW QUALITY PROTEIN: beta-1 adrenergic receptor [K04141]
* ADRB2 (104996289): beta-2 adrenergic receptor [K04142]
* 104989972: guanine nucleotide-binding protein G(s) subunit alpha isoforms short isoform X1 [K04632]
* 104989974: neuroendocrine secretory protein 55 [K04632]
* ADCY1 (104980414): adenylate cyclase type 1 [K08041; EC 4.6.1.1]
* ADCY2 (105001032): adenylate cyclase type 2 [K08042; EC 4.6.1.1]
* ADCY3 (104989034): adenylate cyclase type 3 [K08043; EC 4.6.1.1]
* ADCY4 (104982045): adenylate cyclase type 4 isoform X1 [K08044; EC 4.6.1.1]
* ADCY5 (104984593): adenylate cyclase type 5 [K08045; EC 4.6.1.1]
* ADCY6 (105001683): adenylate cyclase type 6 [K08046; EC 4.6.1.1]
* ADCY7 (104999563): adenylate cyclase type 7 [K08047; EC 4.6.1.1]
* ADCY8 (104991731): LOW QUALITY PROTEIN: adenylate cyclase type 8 [K08048; EC 4.6.1.1]
* ADCY9 (104988909): adenylate cyclase type 9 [K08049; EC 4.6.1.1]
* PRKACA (104999887): cAMP-dependent protein kinase catalytic subunit alpha [K04345; EC 2.7.11.11]
* PRKACB (105003252): cAMP-dependent protein kinase catalytic subunit beta isoform X1 [K04345; EC 2.7.11.11]
* NPPA (104995833): natriuretic peptides A [K12334]
* NPR1 (104987487): atrial natriuretic peptide receptor 1 [K12323; EC 4.6.1.2]
* PRKG1 (104982774): cGMP-dependent protein kinase 1 isoform X1 [K07376; EC 2.7.11.12]
* PRKG2 (104992909): cGMP-dependent protein kinase 2 isoform X1 [K19477; EC 2.7.11.12]
* PLIN1 (104989381): perilipin-1 isoform X1 [K08768]
* CIDEC (104990135): cell death activator CIDE-3 isoform X1 [K25878]
* LIPE (104990488): hormone-sensitive lipase isoform X1 [K07188; EC 3.1.1.79]
* PNPLA2 (104998825): patatin-like phospholipase domain-containing protein 2 [K16816; EC 3.1.1.3]
* ABHD5 (104990168): 1-acylglycerol-3-phosphate O-acyltransferase ABHD5 isoform X1 [K13699; EC 2.3.1.51]
* MGLL (104986390): monoglyceride lipase [K01054; EC 3.1.1.23]
* FABP4 (105005429): fatty acid-binding protein, adipocyte [K08753]
* AQP7 (104988703): aquaporin-7 isoform X1 [K08771]
* INSR (104979781): insulin receptor isoform X1 [K04527; EC 2.7.10.1]
* IRS1 (104986454): insulin receptor substrate 1 [K16172]
* IRS2 (104982211): insulin receptor substrate 2 [K07187]
* 104987149: insulin receptor substrate 3 [K17445]
* IRS4 (104983354): insulin receptor substrate 4 [K17446]
* PIK3CA (104999978): phosphatidylinositol 4,5-bisphosphate 3-kinase catalytic subunit alpha isoform [K00922; EC 2.7.1.153]
* PIK3CB (105001799): phosphatidylinositol 4,5-bisphosphate 3-kinase catalytic subunit beta isoform [K00922; EC 2.7.1.153]
* PIK3CD (104996058): phosphatidylinositol 4,5-bisphosphate 3-kinase catalytic subunit delta isoform [K00922; EC 2.7.1.153]
* PIK3R1 (104998445): phosphatidylinositol 3-kinase regulatory subunit alpha isoform X1 [K02649]
* 104992716: phosphoinositide-3-kinase regulatory subunit alpha/beta/delta [K02649]
* PIK3R3 (104994333): phosphatidylinositol 3-kinase regulatory subunit gamma isoform X1 [K02649]
* 104986245: RAC-gamma serine/threonine-protein kinase-like [K04456; EC 2.7.11.1]
* AKT2 (104995356): RAC-beta serine/threonine-protein kinase [K04456; EC 2.7.11.1]
* 104989637: RAC-alpha serine/threonine-protein kinase-like [K04456; EC 2.7.11.1]
* 105003597: RAC-gamma serine/threonine-protein kinase [K04456; EC 2.7.11.1]
* PDE3B (104981448): cGMP-inhibited 3',5'-cyclic phosphodiesterase B [K13296; EC 3.1.4.17]
* 104998649: HRAS-like suppressor 3 [K16817; EC 3.1.1.32, 3.1.1.4]
* 104998715: HRAS-like suppressor 3 [K16817; EC 3.1.1.32, 3.1.1.4]
* 104998716: HRAS-like suppressor 3 [K16817; EC 3.1.1.32, 3.1.1.4]
* 104998717: HRAS-like suppressor 3 [K16817; EC 3.1.1.32, 3.1.1.4]
* 104987172: HRAS-like suppressor 3 isoform X1 [K16817; EC 3.1.1.32, 3.1.1.4]
* 104987173: HRAS-like suppressor 3 [K16817; EC 3.1.1.32, 3.1.1.4]
* PTGS1 (104997385): prostaglandin G/H synthase 1 [K00509; EC 1.14.99.1]
* PTGS2 (104998056): prostaglandin G/H synthase 2 [K11987; EC 1.14.99.1]
* ADORA1 (104998778): adenosine receptor A1 [K04265]
* PTGER3 (104995034): prostaglandin E2 receptor EP3 subtype isoform X1 [K04260]
* NPY (104999771): pro-neuropeptide Y isoform X1 [K05232]
* NPY1R (105001885): neuropeptide Y receptor type 1 [K04204]
* GNAI3 (104981671): guanine nucleotide-binding protein G(k) subunit alpha [K04630]
* GNAI1 (104994506): guanine nucleotide-binding protein G(i) subunit alpha-1 isoform X1 [K04630]
* GNAI2 (104997186): guanine nucleotide-binding protein G(i) subunit alpha-2 [K04630]

[Compounds on the reference map, across all species]
AMP; Glycerol; Fatty acid; Diacylglycerol; Adenosine; Arachidonate; Triacylglycerol; L-Noradrenaline; 3',5'-Cyclic AMP; Prostaglandin E2; L-Adrenaline; 3',5'-Cyclic GMP; 1-Acylglycerol; Corticosterone

[Related pathways]
* Glycerolipid metabolism; Arachidonic acid metabolism; cGMP-PKG signaling pathway; cAMP signaling pathway; Insulin signaling pathway
